Citric Acid Cycle in Microbulbifer agarilyticus GP101
Subsystem of EMBL GEMs Microbulbifer agarilyticus GP101, a genome-scale metabolic model of Microbulbifer agarilyticus GP101. It holds 13 reactions and 16 genes.
The model file names no subsystems; reactions are grouped by the subsystem or pathway that their identifiers have in BiGG, VMH, KEGG or MetaCyc, so a group may be only a fragment of its pathway.

- CoA + S Succinyldihydrolipoamide => Succinyl-CoA + Dihydrolipoamide in the cytosol. Oxoglutarate dehydrogenase (dihydrolipoamide S-succinyltransferase) (EC 2.3.1.61), encoded by WP_077401719.1.
- ATP + CoA + Succinate <=> ADP + Phosphate + Succinyl-CoA in the cytosol. Succinyl-CoA synthetase (ADP-forming) (EC 6.2.1.5), encoded by WP_010131883.1 and WP_077401725.1.
- 2-Demethylmenaquinol 8 + Fumarate => 2-Demethylmenaquinone 8 + Succinate in the cytosol. Fumarate reductase (EC 1.3.99.1), no gene assigned.
- Fumarate + H2O <=> L-Malate in the cytosol. Fumarase (EC 4.2.1.2), encoded by WP_077402506.1 or WP_077405459.1.
- L-Malate + NAD+ <=> H+ + NADH + Oxaloacetate in the cytosol. Malate dehydrogenase (EC 1.1.1.37), encoded by WP_077403619.1.
- Acetyl-CoA + H2O + Oxaloacetate => Citrate + CoA + H+ in the cytosol. Citrate synthase (EC 2.3.3.3), encoded by WP_077401701.1.
- Citrate <=> Isocitrate in the cytosol. Aconitase (EC 4.2.1.3), encoded by WP_077402755.1.
- Cis-Aconitate + H2O <=> Isocitrate in the cytosol. Aconitase (half-reaction B, Isocitrate hydro-lyase) (EC 4.2.1.3), encoded by WP_077402755.1.
- Isocitrate + NADP+ <=> 2-Oxoglutarate + CO2 + NADPH in the cytosol. Isocitrate dehydrogenase (NADP) (EC 1.1.1.42), encoded by WP_077403527.1.
- 2-Oxoglutarate + CoA + NAD+ => CO2 + NADH + Succinyl-CoA in the cytosol. 2-Oxogluterate dehydrogenase (EC 2.3.1.61), encoded by WP_077401716.1 and WP_077401719.1 and WP_077401722.1.
- Citrate <=> Cis-Aconitate + H2O in the cytosol. Aconitase (half-reaction A, Citrate hydro-lyase) (EC 4.2.1.3), encoded by WP_077402755.1.
- Citrate => Acetate + Oxaloacetate in the cytosol. Citrate lyase (EC 4.1.3.6), encoded by WP_077404086.1.
- FADH2 + Fumarate => FAD + Succinate in the cytosol. Succinate dehydrogenase (EC 1.3.5.1), encoded by WP_077401703.1 and WP_077401706.1 and WP_077401709.1 and WP_077401713.1.

Genes: WP_077402755.1, WP_077401719.1, WP_077401716.1, WP_077401722.1, WP_077404086.1, WP_077401701.1, WP_077402506.1, WP_077405459.1, WP_077403527.1, WP_077403619.1, WP_077401703.1, WP_077401706.1, WP_077401709.1, WP_077401713.1, WP_010131883.1, WP_077401725.1